Rhizophagus irregularis C2 v1.0 (RhiirC2_2)

Carbohydrate-active enzymes of this genome, by CAZy family (JGI protein ids).
Taxonomy ID: 588596
Lineage: cellular organisms; Eukaryota; Opisthokonta; Fungi; Fungi incertae sedis; Glomeromycota; Glomeromycotina; Glomeromycetes; Glomerales; Glomeraceae; Rhizophagus
PMID: 34747029
Glycoside Hydrolases (GH) in 34 proteins; GlycosylTransferases (GT) in 113 proteins; Polysaccharide Lyases (PL) in 5 proteins; Carbohydrate Esterases (CE) in 11 proteins; Auxiliary Activitys (AA) in 31 proteins; Carbohydrate-Binding Modules (CBM) in 17 proteins

GH5 (4): 656758; 760035; 768510; 740341
GH9 (2): 785549; 650310
GH13 (1): 855788
GH13+GH133 (1): 767667
GH15 (1): 729917
GH18 (1): 662017
GH20 (1): 665888
GH24 (5): 852505; 784269; 671437; 664232; 833944
GH25 (1): 646001
GH27 (2): 748107; 673516
GH31 (2): 653445; 853417
GH35 (2): 751755; 859600
GH36 (1): 845229
GH37 (1): 779139
GH38 (1): 754167
GH47 (5): 849891; 128241; 728204; 690028; 730992
GH63 (1): 854150
GT1 (34): 846675; 505150; 870968; 753318; 844777; 761990; 780135; 684051; 846674; 716762; 685991; 815774; 858778; 722025; 818819; 673925; 866226; 754995; 736544; 807028; 821201; 716368; 784674; 857510; 784673; 846676; 851489; 778624; 776961; 29579; 745802; 780136; 824952; 865479
GT2 (19): 739670; 728252; 732180; 287816; 684567; 833549; 700363; 749436; 663903; 792689; 787824; 672888; 697465; 869391; 791220; 651279; 810957; 825484; 844411
GT3 (2): 749737; 705569
GT4 (4): 689462; 725176; 849604; 750909
GT8 (2): 704092; 665641
GT15 (4): 729786; 712071; 860813; 733287
GT20 (3): 657004; 731063; 663298
GT21 (1): 725972
GT22 (5): 774876; 768907; 844519; 368508; 165010
GT24 (1): 746149
GT31 (2): 712656; 814037
GT31+GT32 (1): 704341
GT33 (1): 740129
GT34 (6): 771608; 860252; 847536; 842147; 172029; 861503
GT35 (1): 742897
GT39 (4): 706158; 772359; 766174; 833739
GT41 (1): 748533
GT48 (1): 829293
GT49 (3): 831539; 715971; 667316
GT50 (1): 734524
GT57 (3): 851167; 655686; 768675
GT58 (2): 639418; 665915
GT59 (1): 664264
GT66 (1): 845119
GT69 (1): 770442
GT76 (1): 687614
GTnc (7): 649448; 738100; 742404; 761221; 691096; 649964; 840377
PL38 (5): 741942; 725529; 651243; 658988; 659001
CE4 (6): 757613; 745535; 466520; 828440; 870165; 726742
CE9 (1): 725696
CEnc (2): 749032; 862451
AA1 (13): 663979; 808409; 822218; 716313; 726532; 850996; 855164; 691896; 756920; 822226; 849407; 832687; 848776
AA2 (2): 762189; 791689
AA3 (6): 852843; 704076; 848646; 393412; 871954; 857685
AA5 (8): 752746; 850717; 866259; 757165; 758189; 851237; 819582; 772003
AA6 (1): 761750
AA11+CBM19 (1): 739430
CBM13 (7): 335381; 656290; 527604; 797974; 225150; 730178; 527580
CBM18+CE4 (2): 656474; 805963
CBM21 (1): 704515
CBM48 (2): 672679; 742901
CBM48+GH13 (1): 780162
CBM50 (3): 755563; 762085; 19540